Pathway: Vitamin B6 metabolism - Neisseria flavescens
KEGG pathway nfv00750
Organism: Neisseria flavescens (Prokaryotes > Bacteria > Betaproteobacteria > Neisseria)
Projected from a reference pathway through KEGG orthologs, so not all of it need apply to this organism.
Class: Metabolism > Metabolism of cofactors and vitamins

Pyridoxal phosphate biosynthesis, erythrose-4P => pyridoxal-P (module M00124, partly present)
(1) D-Erythrose 4-phosphate <=> 4-Phospho-D-erythronate. Reaction R01825. No gene is listed for this step.
(2) 4-Phospho-D-erythronate <=> 2-Oxo-3-hydroxy-4-phosphobutanoate. Reaction R04210. No gene is listed for this step.
(3) 2-Oxo-3-hydroxy-4-phosphobutanoate <=> O-Phospho-4-hydroxy-L-threonine. O-Phospho-4-hydroxy-L-threonine + 2-Oxoglutarate <=> 2-Oxo-3-hydroxy-4-phosphobutanoate + L-Glutamate (R05085, EC 2.6.1.52). Catalysed by phosphoserine aminotransferase: serC (FAH67_01225).
(4) O-Phospho-4-hydroxy-L-threonine => 2-Amino-3-oxo-4-phosphonooxybutyrate. O-Phospho-4-hydroxy-L-threonine + NAD+ <=> 2-Amino-3-oxo-4-phosphonooxybutyrate + NADH + H+ (R05681, EC 1.1.1.262). Catalysed by 4-hydroxythreonine-4-phosphate dehydrogenase: pdxA (FAH67_08945).
(5) 2-Amino-3-oxo-4-phosphonooxybutyrate => 3-Amino-2-oxopropyl phosphate. 2-Amino-3-oxo-4-phosphonooxybutyrate <=> 3-Amino-2-oxopropyl phosphate + CO2 (R07406, EC 1.1.1.262). Catalysed by 4-hydroxythreonine-4-phosphate dehydrogenase: pdxA.
(6) 3-Amino-2-oxopropyl phosphate => Pyridoxine phosphate. 3-Amino-2-oxopropyl phosphate + 1-Deoxy-D-xylulose 5-phosphate <=> Pyridoxine phosphate + Orthophosphate + 2 H2O (R05838, EC 2.6.99.2). Catalysed by pyridoxine 5-phosphate synthase: pdxJ (FAH67_03905).
(7) Pyridoxine phosphate => Pyridoxal phosphate. Pyridoxine phosphate + Oxygen <=> Hydrogen peroxide + Pyridoxal phosphate (R00278, EC 1.4.3.5). Catalysed by pyridoxamine 5'-phosphate oxidase: pdxH (FAH67_03680).

Further reactions
- O-Phospho-4-hydroxy-L-threonine => 4-Hydroxy-L-threonine. O-Phospho-4-hydroxy-L-threonine + H2O <=> 4-Hydroxy-L-threonine + Orthophosphate (R05086, EC 4.2.3.1). Catalysed by threonine synthase: FAH67_02990.
- Pyridoxine <=> Pyridoxal. Pyridoxine + Oxygen <=> Pyridoxal + Hydrogen peroxide (R01711, EC 1.4.3.5). Catalysed by pyridoxamine 5'-phosphate oxidase: pdxH.
- Pyridoxamine phosphate => Pyridoxal phosphate. Pyridoxamine phosphate + H2O + Oxygen <=> Pyridoxal phosphate + Ammonia + Hydrogen peroxide (R00277, EC 1.4.3.5). Catalysed by pyridoxamine 5'-phosphate oxidase: pdxH.
- Pyridoxamine <=> Pyridoxal. Pyridoxamine + H2O + Oxygen <=> Pyridoxal + Ammonia + Hydrogen peroxide (R01710, EC 1.4.3.5). Catalysed by pyridoxamine 5'-phosphate oxidase: pdxH.
